A KEGG organism pathway
Organism: Limnoglobus roseus (Prokaryotes > Bacteria > Planctomycetota > Limnoglobus)
Projected from a reference pathway through KEGG orthologs, so not all of it need apply to this organism.

Reactions
* Phenylacetic acid => Phenylacetyl-CoA. ATP + Phenylacetic acid + CoA <=> AMP + Diphosphate + Phenylacetyl-CoA (R02539, EC 6.2.1.30). Catalysed by phenylacetate-CoA ligase: PX52LOC_03952.
* Phenylpyruvate <=> L-Phenylalanine. L-Phenylalanine + 2-Oxoglutarate <=> Phenylpyruvate + L-Glutamate (R00694, EC 2.6.1.1, 2.6.1.9). Catalysed by aspartate aminotransferase: PX52LOC_07426, PX52LOC_01391; histidinol-phosphate aminotransferase: hisC (PX52LOC_01065).
* D-Phenylalanine => Phenylpyruvate. D-Phenylalanine + H2O + Quinone <=> Phenylpyruvate + Ammonia + Hydroquinone (R01374, EC 1.4.5.1). Catalysed by D-amino-acid dehydrogenase: PX52LOC_06843, PX52LOC_07372.
* 2-Phenylacetamide => Phenylacetic acid. 2-Phenylacetamide + H2O <=> Phenylacetic acid + Ammonia (R02540, EC 3.5.1.4). Catalysed by amidase: PX52LOC_00561.
* Phenethylamine <=> Phenylacetaldehyde. Phenethylamine + Oxygen + H2O <=> Phenylacetaldehyde + Ammonia + Hydrogen peroxide (R02613, EC 1.4.3.4). Catalysed by monoamine oxidase: PX52LOC_04628.

Name of this pathway: Phenylalanine metabolism - Limnoglobus roseus
KEGG pathway lrs00360
Class: Metabolism > Amino acid metabolism
